Organism: Oropetium thomaeum
Source: MapMan bin assignment (PLAZA 5.0)

Methylcytosine-specific glycosylase (3):
Ot_Chr1_g11216, Ot_Chr5_g04942, Ot_Chr1_g11220

Complex (5):
Ot_Chr6_g01748, Ot_Chr1_g24915, Ot_Chr6_g20871, Ot_Un89_g13660, Ot_Chr1_g18342

Regulatory factor (1):
Ot_Chr3_g19420

MapMan bin: Chromatin organisation > DNA methylation > ROS1-mediated DNA demethylation
Identifier: 12.5.3
Parent bin: Chromatin organisation > DNA methylation
Child terms with annotated genes: Chromatin organisation > DNA methylation > ROS1-mediated DNA demethylation > methylcytosine-specific DNA glycosylase (ROS1) (3); Chromatin organisation > DNA methylation > ROS1-mediated DNA demethylation > ROS1-recruitment complex (5); Chromatin organisation > DNA methylation > ROS1-mediated DNA demethylation > regulatory factor (MEM1) (1)
